A KEGG organism pathway
Organism: Streptococcus equinus (Prokaryotes > Bacteria > Bacilli > Streptococcus)
Genes are placed on KEGG's reference pathway by orthology. The organism may not use every step.
Only part of this genome's gene assignments is listed here.

[Interactions and regulation (reference wiring, genes placed by orthology)]
  Bacitracin/Ramoplanin A2/Vancomycin is linked to A6J79_09970 [liaS] (relation type not given).
  A6J79_09350 [desK] activates A6J79_09345 [desR] by phosphorylation.
  A6J79_00355 [agrC] group (A6J79_00355 [agrC], A6J79_01200 [agrC], A6J79_01355 [agrC], A6J79_01360 [agrC], A6J79_01980 [agrC], A6J79_01985 [agrC], A6J79_01990 [agrC], A6J79_01995 [agrC], A6J79_05185 [agrC], A6J79_07985 [agrC], A6J79_07990 [agrC], A6J79_10475 [agrC]) activates A6J79_00360 [agrA] group (A6J79_00360 [agrA], A6J79_01975 [agrA], A6J79_05180 [agrA], A6J79_10480 [agrA]) by phosphorylation.

[Genes]
  A6J79_02960: serine hydrolase [K01467; EC 3.5.2.6]
  glnA (A6J79_01720): type I glutamate--ammonia ligase [K01915; EC 6.3.1.2]
  A6J79_02915: chromosomal replication initiator protein DnaA [K02313]
  dltA (A6J79_08965): D-alanine--poly(phosphoribitol) ligase subunit 1 [K03367; EC 6.1.1.13]
  dltB (A6J79_08960): membrane protein involved in D-alanine export [K03739]
  dltD (A6J79_08950): D-alanine transfer protein [K03740]
  A6J79_02905: PDZ domain-containing protein [K04771; EC 3.4.21.107]
  A6J79_03620: D-alanyl-D-alanine carboxypeptidase [K07260; EC 3.4.17.14]
  A6J79_05175: hypothetical protein [K07260; EC 3.4.17.14]
  A6J79_05195: hypothetical protein [K07260; EC 3.4.17.14]
  A6J79_10460: hypothetical protein [K07260; EC 3.4.17.14]
  A6J79_11285: hypothetical protein [K07260; EC 3.4.17.14]
  vicK (A6J79_07595): cell wall metabolism sensor histidine kinase VicK [K07652; EC 2.7.13.3]
  A6J79_09345: DNA-binding response regulator [K07693]
  A6J79_00355: GHKL domain-containing protein [K07706; EC 2.7.13.3]
  A6J79_01200: GHKL domain-containing protein [K07706; EC 2.7.13.3]
  A6J79_01355: GHKL domain-containing protein [K07706; EC 2.7.13.3]
  A6J79_01360: hypothetical protein [K07706; EC 2.7.13.3]
  A6J79_01980: GHKL domain-containing protein [K07706; EC 2.7.13.3]
  A6J79_01985: hypothetical protein [K07706; EC 2.7.13.3]
  A6J79_01990: histidine kinase [K07706; EC 2.7.13.3]
  A6J79_01995: GHKL domain-containing protein [K07706; EC 2.7.13.3]
  A6J79_05185: GHKL domain-containing protein [K07706; EC 2.7.13.3]
  A6J79_07985: hypothetical protein [K07706; EC 2.7.13.3]
  A6J79_07990: hypothetical protein [K07706; EC 2.7.13.3]
  A6J79_10475: ATP-binding protein [K07706; EC 2.7.13.3]
  A6J79_00360: DNA-binding response regulator [K07707]
  A6J79_01975: DNA-binding response regulator [K07707]
  A6J79_05180: DNA-binding response regulator [K07707]
  A6J79_10480: DNA-binding response regulator [K07707]
  A6J79_09350: sensor histidine kinase [K07778; EC 2.7.13.3]
  A6J79_09970: sensor histidine kinase [K11617; EC 2.7.13.3]
  A6J79_08955: D-alanine--poly(phosphoribitol) ligase subunit 2 [K14188; EC 6.1.1.13]
  A6J79_06945: hypothetical protein [K14205; EC 2.3.2.3]
  A6J79_08845: sensor histidine kinase [K14982; EC 2.7.13.3]
  A6J79_04465: sensor histidine kinase [K18940; EC 2.7.13.3]
  A6J79_09420: sensor histidine kinase [K19081; EC 2.7.13.3]
  A6J79_08535: sensor histidine kinase [K20487; EC 2.7.13.3]
  A6J79_10510: sensor histidine kinase [K20487; EC 2.7.13.3]
  A6J79_10735: sensor histidine kinase [K20487; EC 2.7.13.3]
  A6J79_08560: lantibiotic ABC transporter ATP-binding protein [K20490]
  A6J79_10700: lantibiotic immunity ABC transporter MutG family permease subunit [K20492]
  A6J79_02530: low molecular weight phosphotyrosine protein phosphatase [K25307; EC 3.1.3.48]

The pathway described above: Two-component system - Streptococcus equinus
KEGG pathway seqi02020
Class: Environmental Information Processing > Signal transduction
